Organism: Pseudohongiella acticola. Proteins placed by automatic annotation (unreviewed entries).

Sub-pathway: FAD from FMN
Step 1 of 1: FAD synthase (EC 2.7.7.2); riboflavin kinase (EC 2.7.1.26). Genes: PHACT_03400 (A0A1E8CIR3)
  FMN + ATP + H(+) = FAD + diphosphate [RHEA:17237]
  riboflavin + ATP = FMN + ADP + H(+) [RHEA:14357]

Pathway: FAD biosynthesis (cofactor biosynthesis) in Pseudohongiella acticola.
